A KEGG organism pathway
Organism: Lacipirellula limnantheis (Prokaryotes > Bacteria > Planctomycetota > Lacipirellula)
Derived from the reference map by orthology, which does not show that the pathway is active here.

Reactions:
  3-Dehydrosphinganine => Oxidized ceramide. 3-Dehydrosphinganine + Acyl-CoA <=> Oxidized ceramide + CoA (R13552, EC 2.3.1.-). Catalysed by bacterial ceramide synthase: I41_02390.
  Oxidized ceramide <=> Dihydroceramide (R13564, EC 1.-.-.-). Catalysed by ceramide reductase: I41_02380.
  Digalactosylceramide => Galactosylceramide. Digalactosylceramide + H2O <=> Galactosylceramide + D-Galactose (R04019, EC 3.2.1.22). Catalysed by alpha-galactosidase: I41_23010.
  Sulfatide => Galactosylceramide. Sulfatide + H2O <=> Galactosylceramide + Sulfate (R04856, EC 3.1.6.1). Catalysed by arylsulfatase: atsA_13 (I41_27050), atsA_17 (I41_28710), atsA_20 (I41_31770).
  Glucosylceramide => N-Acylsphingosine. Glucosylceramide + H2O <=> D-Glucose + N-Acylsphingosine (R01498, EC 3.2.1.45). Catalysed by glucosylceramidase: I41_23640.
  GM4 => Galactosylceramide. Galactosylceramide + N-Acetylneuraminate <=> GM4 + H2O (R04018, EC 3.2.1.18). Catalysed by sialidase-1: nedA_1 (I41_28310), nedA_3 (I41_48640).
  alpha-D-Galactosyl-(1->4)-beta-D-galactosyl-(1->4)-beta-D-glucosyl-(1<->1)-ceramide => Lactosylceramide. alpha-D-Galactosyl-(1->4)-beta-D-galactosyl-(1->4)-beta-D-glucosyl-(1<->1)-ceramide + H2O <=> D-Galactose + Lactosylceramide (R03618, EC 3.2.1.22). Catalysed by alpha-galactosidase: I41_23010.
  GM3 => Lactosylceramide. Lactosylceramide + N-Acetylneuraminate <=> GM3 + H2O (R03491, EC 3.2.1.18). Catalysed by sialidase-1: nedA_1, nedA_3.
  D-Glucosylsphingosine => Sphingosine. D-Glucosylsphingosine + H2O <=> D-Glucose + Sphingosine (R13178, EC 3.2.1.45). Catalysed by glucosylceramidase: I41_23640.

This pathway is Sphingolipid metabolism - Lacipirellula limnantheis.
KEGG pathway llh00600
Class: Metabolism > Lipid metabolism
